AGORA2 Peptoniphilus grossensis 35 6 1: Cholesterol metabolism
Organism: Peptoniphilus grossensis 35 6 1
4 reactions and 3 genes.
Reactions are grouped by the subsystem they have in other AGORA2 strains.

- Dimethylallyl diphosphate + Isopentenyl diphosphate → Geranyl diphosphate + Diphosphate in the cytoplasm. Dimethylallyltranstransferase (EC 2.5.1.1), encoded by BIV18_RS09070 and unknown genes. Rhea 22411; KEGG R01658; MetaNetX MNXR97512.
- Geranyl diphosphate + Isopentenyl diphosphate → Farnesyl diphosphate + Diphosphate in the cytoplasm. Geranyltranstransferase (EC 2.5.1.10), encoded by unknown genes and BIV18_RS09070 and unknown gene. Rhea 19364; KEGG R02003; MetaNetX MNXR99634.
- Farnesyl diphosphate + Isopentenyl diphosphate → 2-trans,6-trans,10-trans-geranylgeranyl diphosphate(3-) + Diphosphate in the cytoplasm. Farnesyltranstransferase (EC 2.5.1.29), encoded by BIV18_RS09195. MetaNetX MNXR55435.
- Farnesyl diphosphate + Isopentenyl diphosphate → Diphosphate + trans,trans,cis-Geranylgeranyl diphosphate in the cytoplasm. Farnesyltranstransferase (Trans, Trans, Cis-Geranylgeranyl Diphosphate-Generating) (EC 2.5.1.-), encoded by BIV18_RS02760. MetaNetX MNXR99666.

Genes: BIV18_RS09070, BIV18_RS09195, BIV18_RS02760